Glycerol fermentation in Aspergillus minisclerotigenes

Class: Polyol metabolism. Proteins placed by automatic annotation (unreviewed entries).

Sub-pathway: glycerone phosphate from glycerol (oxidative route)
Step 2 of 2: glycerone kinase (EC 2.7.1.29); triokinase (EC 2.7.1.28). Genes: BDV30DRAFT_167836 (A0A5N6IWL3)
  dihydroxyacetone + ATP = dihydroxyacetone phosphate + ADP + H(+) [RHEA:15773]
  D-glyceraldehyde + ATP = D-glyceraldehyde 3-phosphate + ADP + H(+) [RHEA:13941]
